CTP biosynthesis via de novo pathway in Verticillium longisporum

Class: Pyrimidine metabolism. Proteins placed by automatic annotation (unreviewed entries).

Sub-pathway: CTP from UDP
Step 2 of 2: CTP synthase (glutamine hydrolyzing) (EC 6.3.4.2). Genes: BN1708_012446 (A0A0G4LAC8), BN1708_003985 (A0A0G4LTN0), BN1708_007219 (A0A0G4MRQ7)
  UTP + L-glutamine + ATP + H2O = CTP + L-glutamate + ADP + phosphate + 2 H(+) [RHEA:26426]
